Regulon: Thhalv10025554m.g targets
Species: Eutrema salsugineum
Database: PlantRegMap
Method: promoter scan with the factor's binding motif, no further support

Genes with the motif in their promoter (253):
Thhalv10000173m.g, Thhalv10000203m.g, Thhalv10000231m.g, Thhalv10000390m.g, Thhalv10000666m.g, Thhalv10000687m.g, Thhalv10001000m.g, Thhalv10001065m.g, Thhalv10001105m.g, Thhalv10001178m.g, Thhalv10001744m.g, Thhalv10001831m.g, Thhalv10001895m.g, Thhalv10001940m.g, Thhalv10002041m.g, Thhalv10002045m.g, Thhalv10002098m.g, Thhalv10002206m.g, Thhalv10002375m.g, Thhalv10002377m.g, Thhalv10002379m.g, Thhalv10002510m.g, Thhalv10002605m.g, Thhalv10002663m.g, Thhalv10002755m.g,
Thhalv10002892m.g, Thhalv10002923m.g, Thhalv10002984m.g, Thhalv10002989m.g, Thhalv10003077m.g, Thhalv10003170m.g, Thhalv10003270m.g, Thhalv10003351m.g, Thhalv10003371m.g, Thhalv10003399m.g, Thhalv10003424m.g, Thhalv10004036m.g, Thhalv10004058m.g, Thhalv10004067m.g, Thhalv10004072m.g, Thhalv10004113m.g, Thhalv10004238m.g, Thhalv10004360m.g, Thhalv10004399m.g, Thhalv10004493m.g, Thhalv10004512m.g, Thhalv10004534m.g, Thhalv10004927m.g, Thhalv10004960m.g, Thhalv10005154m.g,
Thhalv10005214m.g, Thhalv10005289m.g, Thhalv10005504m.g, Thhalv10005720m.g, Thhalv10005763m.g, Thhalv10005889m.g, Thhalv10005914m.g, Thhalv10006039m.g, Thhalv10006107m.g, Thhalv10006112m.g, Thhalv10006315m.g, Thhalv10006345m.g, Thhalv10006383m.g, Thhalv10006647m.g, Thhalv10006677m.g, Thhalv10006840m.g, Thhalv10007102m.g, Thhalv10007161m.g, Thhalv10007176m.g, Thhalv10007489m.g, Thhalv10007880m.g, Thhalv10007982m.g, Thhalv10008004m.g, Thhalv10008025m.g, Thhalv10008290m.g,
Thhalv10008317m.g, Thhalv10008479m.g, Thhalv10009015m.g, Thhalv10009238m.g, Thhalv10009263m.g, Thhalv10009277m.g, Thhalv10009552m.g, Thhalv10009567m.g, Thhalv10009663m.g, Thhalv10009685m.g, Thhalv10009814m.g, Thhalv10009957m.g, Thhalv10009969m.g, Thhalv10009977m.g, Thhalv10009997m.g, Thhalv10010049m.g, Thhalv10010607m.g, Thhalv10010608m.g, Thhalv10010675m.g, Thhalv10010693m.g, Thhalv10010783m.g, Thhalv10010956m.g, Thhalv10011169m.g, Thhalv10011259m.g, Thhalv10011329m.g,
Thhalv10011466m.g, Thhalv10011486m.g, Thhalv10011553m.g, Thhalv10011556m.g, Thhalv10011563m.g, Thhalv10011597m.g, Thhalv10011803m.g, Thhalv10011807m.g, Thhalv10011839m.g, Thhalv10011840m.g, Thhalv10012211m.g, Thhalv10012264m.g, Thhalv10012284m.g, Thhalv10012406m.g, Thhalv10012497m.g, Thhalv10012508m.g, Thhalv10012625m.g, Thhalv10012648m.g, Thhalv10012780m.g, Thhalv10012791m.g, Thhalv10013116m.g, Thhalv10013325m.g, Thhalv10013445m.g, Thhalv10013484m.g, Thhalv10013672m.g,
Thhalv10013692m.g, Thhalv10013804m.g, Thhalv10013852m.g, Thhalv10013861m.g, Thhalv10013932m.g, Thhalv10014144m.g, Thhalv10014221m.g, Thhalv10014351m.g, Thhalv10014353m.g, Thhalv10014414m.g, Thhalv10014500m.g, Thhalv10014702m.g, Thhalv10014782m.g, Thhalv10014941m.g, Thhalv10015011m.g, Thhalv10015023m.g, Thhalv10015025m.g, Thhalv10015038m.g, Thhalv10015049m.g, Thhalv10015100m.g, Thhalv10015151m.g, Thhalv10015427m.g, Thhalv10015782m.g, Thhalv10015968m.g, Thhalv10016373m.g,
Thhalv10016562m.g, Thhalv10016605m.g, Thhalv10016717m.g, Thhalv10016956m.g, Thhalv10017004m.g, Thhalv10017068m.g, Thhalv10017079m.g, Thhalv10017394m.g, Thhalv10017423m.g, Thhalv10017533m.g, Thhalv10017655m.g, Thhalv10017711m.g, Thhalv10017787m.g, Thhalv10017864m.g, Thhalv10017980m.g, Thhalv10018091m.g, Thhalv10018104m.g, Thhalv10018107m.g, Thhalv10018228m.g, Thhalv10018369m.g, Thhalv10018420m.g, Thhalv10018453m.g, Thhalv10018896m.g, Thhalv10019521m.g, Thhalv10019778m.g,
Thhalv10019947m.g, Thhalv10019987m.g, Thhalv10020112m.g, Thhalv10020241m.g, Thhalv10021080m.g, Thhalv10021096m.g, Thhalv10021183m.g, Thhalv10021525m.g, Thhalv10021553m.g, Thhalv10021569m.g, Thhalv10021683m.g, Thhalv10021740m.g, Thhalv10021788m.g, Thhalv10021977m.g, Thhalv10022116m.g, Thhalv10022231m.g, Thhalv10022248m.g, Thhalv10022330m.g, Thhalv10022504m.g, Thhalv10022656m.g, Thhalv10022689m.g, Thhalv10022763m.g, Thhalv10022935m.g, Thhalv10022948m.g, Thhalv10023274m.g,
Thhalv10023550m.g, Thhalv10023605m.g, Thhalv10023882m.g, Thhalv10023990m.g, Thhalv10024063m.g, Thhalv10024093m.g, Thhalv10024348m.g, Thhalv10024359m.g, Thhalv10024474m.g, Thhalv10024555m.g, Thhalv10025296m.g, Thhalv10025342m.g, Thhalv10025713m.g, Thhalv10025805m.g, Thhalv10025814m.g, Thhalv10025843m.g, Thhalv10025902m.g, Thhalv10026020m.g, Thhalv10026151m.g, Thhalv10026167m.g, Thhalv10026279m.g, Thhalv10026429m.g, Thhalv10026634m.g, Thhalv10026690m.g, Thhalv10026789m.g,
Thhalv10027061m.g, Thhalv10027126m.g, Thhalv10027129m.g, Thhalv10027187m.g, Thhalv10027191m.g, Thhalv10027193m.g, Thhalv10027488m.g, Thhalv10027665m.g, Thhalv10027670m.g, Thhalv10027673m.g, Thhalv10027768m.g, Thhalv10027915m.g, Thhalv10027962m.g, Thhalv10028069m.g, Thhalv10028132m.g, Thhalv10028211m.g, Thhalv10028216m.g, Thhalv10028248m.g, Thhalv10028273m.g, Thhalv10028398m.g, Thhalv10028524m.g, Thhalv10028827m.g, Thhalv10028863m.g, Thhalv10028900m.g, Thhalv10029005m.g,
Thhalv10029201m.g, Thhalv10029293m.g, Thhalv10029300m.g
